Folate Metabolism in Bacillus dielmoensis
Subsystem of EMBL GEMs Bacillus dielmoensis, a genome-scale metabolic model of Bacillus dielmoensis. It holds 9 reactions and 11 genes.
The model file names no subsystems; reactions are grouped by the subsystem or pathway that their identifiers have in BiGG, VMH, KEGG or MetaCyc, so a group may be only a fragment of its pathway.

reaction | equation | compartment | EC | gene rule | PMID
Dihydrofolate reductase | 7,8-Dihydrofolate + NADP+ <-> NADPH + Folate | cytosol | - | WP_042457565.1 | -
Glycolaldehyde dehydrogenase | Glycolaldehyde + H2O + NAD+ -> Glycolate + 2 H+ + NADH | cytosol | 1.2.1.21 | WP_042454085.1 or WP_042454124.1 or WP_042456848.1 or WP_042461925.1 | -
2-amino-4-hydroxy-6-hydroxymethyldihydropteridine diphosphokinase | ATP + 2 Amino 4 hydroxy 6 hydroxymethyl 7 8 dihydropteridine -> AMP + H+ + 2 Amino 4 hydroxy 6 hydroxymethyl 7 8 dihydropteridine diphosphate | cytosol | - | WP_042453873.1 | -
Dihydropteroate synthase | 4-Aminobenzoate + 2 Amino 4 hydroxy 6 hydroxymethyl 7 8 dihydropteridine diphosphate -> Dihydropteroate + Diphosphate | cytosol | 2.5.1.15 | WP_042453868.1 | -
Methylenetetrahydrofolate dehydrogenase (NADP) | 5,10-Methylenetetrahydrofolate + NADP+ <-> 5,10-Methenyltetrahydrofolate + NADPH | cytosol | 1.5.1.5 | WP_042458230.1 | -
Methenyltetrahydrofolate cyclohydrolase | H2O + 5,10-Methenyltetrahydrofolate <-> 10-Formyltetrahydrofolate + H+ | cytosol | 3.5.4.9 | WP_042457616.1 or WP_042458230.1 | -
Formyltetrahydrofolate deformylase | 10-Formyltetrahydrofolate + H2O -> Formate + H+ + 5,6,7,8-Tetrahydrofolate | cytosol | 3.5.1.10 | WP_042461860.1 | -
Formate-tetrahydrofolate ligase | ATP + Formate + 5,6,7,8-Tetrahydrofolate -> 10-Formyltetrahydrofolate + ADP + Phosphate | cytosol | 6.3.4.3 | WP_042457616.1 | -
5 10 methylenetetrahydrofolatereductase  NADPH | 2 H+ + 5,10-Methylenetetrahydrofolate + NADPH -> 5-Methyltetrahydrofolate + NADP+ | cytosol | 1.5.1.20 | WP_042461063.1 | -

Genes: WP_042457565.1, WP_042453868.1, WP_042461860.1, WP_042457616.1, WP_042454085.1, WP_042454124.1, WP_042456848.1, WP_042461925.1, WP_042453873.1, WP_042458230.1, WP_042461063.1